One subsystem of EMBL GEMs Xenorhabdus hominickii ANU1, a genome-scale metabolic model of Xenorhabdus hominickii ANU1: 91 reactions and 77 genes.
The model file names no subsystems; reactions are grouped by the subsystem or pathway that their identifiers have in BiGG, VMH, KEGG or MetaCyc, so a group may be only a fragment of its pathway.

1. 2hh24dd hydratase
   H2O + 2-Hydroxyhepta-2-4-dienedioate => 2,4-Dihydroxyhept-2-enedioate  (cytosol)
   Genes: WP_069318337.1

2. 2,4-dihydroxyhept-2-ene-1,7-dioic acid aldolase, EC 4.1.2.52
   2,4-Dihydroxyhept-2-enedioate => Pyruvate + Succinic semialdehyde  (cytosol)
   Genes: WP_069318336.1

3. Methylisocitrate lyase, EC 4.1.3.30
   Methylisocitrate <=> Pyruvate + Succinate  (cytosol)
   Genes: WP_069314950.1

4. 3-hydroxycinnamate hydroxylase, EC 1.14.13.127
   3-hydroxycinnamic acid + H+ + Nicotinamide adenine dinucleotide - reduced + O2 => 2,3-dihydroxicinnamic acid + H2O + Nicotinamide adenine dinucleotide  (cytosol)

5. 2,3-dihydroxycinnamate 1,2-dioxygenase, EC 1.13.11.16
   2,3-dihydroxicinnamic acid + O2 => H+ + 2-hydroxy-6-ketononatrienedioate  (cytosol)

6. 2-hydroxy-6-ketononotrienedioate hydrolase, EC 3.7.1.14
   H2O + 2-hydroxy-6-ketononatrienedioate => Fumarate + H+ + 2-Oxopent-4-enoate  (cytosol)
   Genes: WP_069315553.1

7. 2-oxopent-4-enoate hydratase, EC 4.2.1.80
   H2O + 2-Oxopent-4-enoate => 4-Hydroxy-2-oxopentanoate  (cytosol)
   Genes: WP_069318337.1

8. 4-hydroxy-2-oxopentanoate aldolase, EC 4.1.3.39
   4-Hydroxy-2-oxopentanoate => Acetaldehyde + Pyruvate  (cytosol)
   Genes: WP_069315595.1 or WP_069316119.1

9. Arabinose-5-phosphate isomerase, EC 5.3.1.13
   D-Ribulose 5-phosphate <=> D-Arabinose 5-phosphate  (cytosol)
   Genes: WP_069317795.1

10. Alpha-amylase
   1,4-alpha-D-glucan => Maltohexaose  (cytosol)

11. Amylomaltase (maltohexaose), EC 2.4.1.25
   Maltose + Maltohexaose => D-Glucose + Maltoheptaose  (cytosol)
   Genes: WP_069317707.1

12. Maltodextrin phosphorylase (maltoheptaose), EC 2.4.1.1
   Maltoheptaose + Phosphate <=> D-Glucose 1-phosphate + Maltohexaose  (cytosol)
   Genes: WP_069317708.1

13. Maltodextrin phosphorylase (maltopentaose), EC 2.4.1.1
   Maltopentaose + Phosphate <=> D-Glucose 1-phosphate + Maltotetraose  (cytosol)
   Genes: WP_069317708.1

14. Maltodextrin phosphorylase (maltohexaose), EC 2.4.1.1
   Maltohexaose + Phosphate <=> D-Glucose 1-phosphate + Maltopentaose  (cytosol)
   Genes: WP_069317708.1

15. Phosphoglucomutase, EC 5.4.2.5
   D-Glucose 1-phosphate <=> D-Glucose 6-phosphate  (cytosol)
   Genes: WP_069316533.1 or WP_069318540.1 or WP_084022944.1

16. Amylomaltase (maltopentaose), EC 2.4.1.25
   Maltose + Maltopentaose => D-Glucose + Maltohexaose  (cytosol)
   Genes: WP_069317707.1

17. Maltodextrin glucosidase (maltopentaose), EC 3.2.1.74
   H2O + Maltopentaose => D-Glucose + Maltotetraose  (cytosol)

18. Amylomaltase (maltotetraose), EC 2.4.1.25
   Maltose + Maltotetraose => D-Glucose + Maltopentaose  (cytosol)
   Genes: WP_069317707.1

19. Maltodextrin glucosidase (maltotetraose)
   H2O + Maltotetraose => D-Glucose + Maltotriose  (cytosol)

20. Amylomaltase (maltotriose), EC 2.4.1.25
   Maltose + Maltotriose => D-Glucose + Maltotetraose  (cytosol)
   Genes: WP_069317707.1

21. Maltodextrin glucosidase (maltotriose), EC 3.2.1.20
   H2O + Maltotriose => D-Glucose + Maltose  (cytosol)

22. Arbutin 6-phosphate glucohydrolase, EC 3.2.1.86
   Arbutin 6-phosphate + H2O => D-Glucose 6-phosphate + Hydroquinone  (cytosol)
   Genes: WP_069317095.1

23. N-acetylmuramate 6-phosphate hydrolase, EC 4.2.1.126
   N-acetylmuramate 6-phosphate + H2O => N-Acetyl-D-glucosamine 6-phosphate + D-Lactate  (cytosol)
   Genes: WP_069317679.1

24. N-acetylglucosamine-6-phosphate deacetylase, EC 3.5.1.25
   N-Acetyl-D-glucosamine 6-phosphate + H2O => Acetate + D-Glucosamine 6-phosphate  (cytosol)
   Genes: WP_069316561.1

25. Glucosamine-6-phosphate deaminase, EC 3.5.99.6
   D-Glucosamine 6-phosphate + H2O => D-Fructose 6-phosphate + Ammonium  (cytosol)
   Genes: WP_069316560.1

26. Mannose-6-phosphate isomerase, EC 5.3.1.8
   D-Mannose 6-phosphate <=> D-Fructose 6-phosphate  (cytosol)
   Genes: WP_069315822.1

27. N-acetylmannosamine 6-phosphate epimerase, EC 5.1.3.9
   N-Acetyl-D-mannosamine 6-phosphate <=> N-Acetyl-D-glucosamine 6-phosphate  (cytosol)

28. Alcohol dehydrogenase (glycerol), EC 1.1.1.72
   D-Glyceraldehyde + H+ + Nicotinamide adenine dinucleotide - reduced <=> Glycerol + Nicotinamide adenine dinucleotide  (cytosol)
   Genes: WP_069315340.1

29. Glycerol dehydrogenase, EC 1.1.1.6
   Glycerol + Nicotinamide adenine dinucleotide => Dihydroxyacetone + H+ + Nicotinamide adenine dinucleotide - reduced  (cytosol)
   Genes: WP_069317743.1

30. Glycerol kinase, EC 2.7.1.30
   ATP + Glycerol => ADP + Glycerol 3-phosphate + H+  (cytosol)
   Genes: WP_069317370.1

31. Glycerol-3-phosphate dehydrogenase (NADP), EC 1.1.1.94
   Glycerol 3-phosphate + Nicotinamide adenine dinucleotide phosphate <=> Dihydroxyacetone phosphate + H+ + Nicotinamide adenine dinucleotide phosphate - reduced  (cytosol)
   Genes: WP_069317395.1

32. Tagatose-bisphosphate aldolase, EC 4.1.2.40
   D-Tagatose 1,6-biphosphate <=> Dihydroxyacetone phosphate + Glyceraldehyde 3-phosphate  (cytosol)

33. Glycerol-3-phosphatase, EC 3.1.3.21
   Glycerol 3-phosphate + H2O => Glycerol + Phosphate  (cytosol)
   Genes: WP_069315197.1

34. Alcohol dehydrogenase (butanol), EC 1.1.1, 1.1.1.-
   Nicotinamide adenine dinucleotide + Butanol <=> Butanal + H+ + Nicotinamide adenine dinucleotide - reduced  (cytosol)

35. Aldehyde dehydrogenase (phenylacetaldehyde, NAD), EC 1.2.1.5
   H2O + Nicotinamide adenine dinucleotide + Phenylacetaldehyde <=> 2 H+ + Nicotinamide adenine dinucleotide - reduced + Phenylacetic acid  (cytosol)
   Genes: WP_069316961.1

36. Phenylacetate-CoA ligase, EC 6.2.1.30
   ATP + Coenzyme A + Phenylacetic acid => AMP + Phenylacetyl-CoA + Diphosphate  (cytosol)
   Genes: WP_069317132.1 or WP_069317529.1

37. Ring 1,2-phenylacetyl-CoA epoxidase (NADPH)
   H+ + Nicotinamide adenine dinucleotide phosphate - reduced + O2 + Phenylacetyl-CoA => H2O + Nicotinamide adenine dinucleotide phosphate + Ring 1,2-epoxyphenylacetyl-CoA  (cytosol)
   Genes: WP_069317534.1 and WP_069317535.1 and WP_069317536.1 and WP_069317537.1 and WP_069317538.1

38. Ring 1,2-epoxyphenylacetyl-CoA isomerase (oxepin-CoA forming)
   Ring 1,2-epoxyphenylacetyl-CoA <=> 2-oxepin-2(3H)-ylideneacetyl-CoA  (cytosol)
   Genes: WP_069317532.1

39. Oxepin-CoA hydrolase/ 3-oxo-5,6-dehydrosuberyl-CoA semialdehyde dehydrogenase (NADP+)
   2-oxepin-2(3H)-ylideneacetyl-CoA + 2 H2O + Nicotinamide adenine dinucleotide phosphate => 3-oxo-5,6-dehydrosuberyl-CoA + 2 H+ + Nicotinamide adenine dinucleotide phosphate - reduced  (cytosol)
   Genes: WP_069317539.1

40. 3-oxo-5,6-dehydrosuberyl-CoA thiolase, EC 2.3.1.223
   3-oxo-5,6-dehydrosuberyl-CoA + Coenzyme A => 2,3-dehydroadipyl-CoA + Acetyl-CoA  (cytosol)
   Genes: WP_069317530.1 and WP_069317532.1

41. 2,3-dehydroadipyl-CoA hydratase, EC 4.2.1.17
   2,3-dehydroadipyl-CoA + H2O <=> (3S)-3-Hydroxyadipyl-CoA  (cytosol)
   Genes: WP_069315109.1 or WP_069317533.1 or WP_069318096.1

42. 3-hydroxyadipyl-CoA dehydrogenase (NAD+), EC 1.1.1.35
   (3S)-3-Hydroxyadipyl-CoA + Nicotinamide adenine dinucleotide <=> H+ + Nicotinamide adenine dinucleotide - reduced + 3-Oxoadipyl-CoA  (cytosol)

43. L-fucose isomerase, EC 5.3.1.3
   D Arabinose <=> D-Ribulose  (cytosol)
   Genes: WP_069318574.1

44. 6-phospho-beta-glucosidase
   H2O + 6pgg c => D-Glucose 6-phosphate + D-Glucose  (cytosol)
   Genes: WP_069317095.1

45. 3,5-cyclic-nucleotide phosphodiesterase
   H2O + Cyclic diguanosine monophosphate => H+ + 5-Phosphoguanylyl(3->5)guanosine  (cytosol)
   Genes: WP_069316170.1 or WP_069316327.1 or WP_069317580.1 or WP_069317613.1 or WP_069318147.1

46. Cytidine hydrolase, EC 3.2.2.8
   Cytidine + H2O => Cytosine + D-Ribose  (cytosol)
   Genes: WP_069316964.1

47. Ribokinase, EC 2.7.1.15
   ATP + D-Ribose => ADP + H+ + Alpha-D-Ribose 5-phosphate  (cytosol)
   Genes: WP_069317478.1

48. Phosphopentomutase, EC 5.4.2, 5.4.2.2, 5.4.2.7
   Alpha-D-Ribose 1-phosphate <=> Alpha-D-Ribose 5-phosphate  (cytosol)
   Genes: WP_069316949.1

49. Diacetylchitobiose-6-phosphate hydrolase
   Diacetylchitobiose-6-phosphate + H2O => N-Acetyl-D-glucosamine + N-Acetyl-D-glucosamine 6-phosphate  (cytosol)

50. D(-)-tartrate dehydratase, EC 4.2.1.81
   D-tartrate => H2O + Oxaloacetate  (cytosol)
   Genes: WP_069318104.1

51. 2-methylcitrate synthase, EC 2.3.3.5
   H2O + Oxaloacetate + Propanoyl-CoA => 2-Methylcitrate + Coenzyme A + H+  (cytosol)
   Genes: WP_069314949.1

52. 2-methylcitrate dehydratase, EC 4.2.1.79
   2-Methylcitrate => Cis-2-Methylaconitate + H2O  (cytosol)
   Genes: WP_069314948.1

53. 2-methylisocitrate dehydratase, EC 4.2.1.99
   Cis-2-Methylaconitate + H2O <=> Methylisocitrate  (cytosol)
   Genes: WP_069315844.1 or WP_069316745.1

54. Fatty acid oxidation (Butanoyl-CoA )
   Butanoyl-CoA + Flavin adenine dinucleotide oxidized + H2O + Nicotinamide adenine dinucleotide => Acetoacetyl-CoA + Flavin adenine dinucleotide reduced + H+ + Nicotinamide adenine dinucleotide - reduced  (cytosol)
   Genes: WP_069316649.1 and WP_069318096.1

55. Fructose-1-phosphate kinase, EC 2.7.1.56
   ATP + D-Fructose 1-phosphate => ADP + D-Fructose 1,6-bisphosphate + H+  (cytosol)
   Genes: WP_069316272.1

56. Glycerol-2-phosphate phosphatase, EC 3.1.3.19
   Glycerol 2-phosphate + H2O => Glycerol + Phosphate  (cytosol)
   Genes: WP_069315066.1

57. Glycerol 2-phosphate phosphatase (periplasmic), EC 3.1.3.19
   Glycerol 2-phosphate + H2O => Glycerol + Phosphate  (periplasm)
   Genes: WP_069316371.1

58. L-galactonate oxidoreductase, EC 1.1.1.
   L-Galactonate + Nicotinamide adenine dinucleotide => H+ + Nicotinamide adenine dinucleotide - reduced + D-Tagaturonate  (cytosol)

59. Glucuronate isomerase (D-galacturonate), EC 5.3.1.12
   D-Galacturonate <=> D-Tagaturonate  (cytosol)

60. Aldose-1-epimerase, EC 5.1.3.3
   Beta D-Galactose => D-Galactose  (periplasm)

61. Galactitol-1-phosphate dehydrogenase, EC 1.1.1.251, 1.1.1.
   Galactitol 1-phosphate + Nicotinamide adenine dinucleotide <=> H+ + Nicotinamide adenine dinucleotide - reduced + D-Tagatose 6-phosphate  (cytosol)
   Genes: WP_069317710.1

62. Phosphofructokinase, EC 2.7.1.56
   ATP + D-Tagatose 6-phosphate => ADP + H+ + D-Tagatose 1,6-biphosphate  (cytosol)
   Genes: WP_069316272.1 or WP_069317376.1

63. Gluconokinase, EC 2.7.1.12
   ATP + D-Gluconate => 6-Phospho-D-gluconate + ADP + H+  (cytosol)
   Genes: WP_069317092.1

64. Hydroxypyruvate isomerase, EC 5.3.1.22
   Hydroxypyruvate <=> 2-Hydroxy-3-oxopropanoate  (cytosol)
   Genes: WP_069318082.1

65. Hydroxypyruvate reductase (NADH), EC 1.1.1.81
   H+ + Hydroxypyruvate + Nicotinamide adenine dinucleotide - reduced => (R)-Glycerate + Nicotinamide adenine dinucleotide  (cytosol)
   Genes: WP_069315615.1

66. Hydroxypyruvate reductase (NADPH), EC 1.1.1.81
   H+ + Hydroxypyruvate + Nicotinamide adenine dinucleotide phosphate - reduced => (R)-Glycerate + Nicotinamide adenine dinucleotide phosphate  (cytosol)
   Genes: WP_069315615.1

67. Ketoinositol reductase
   Myo-Inositol + Nicotinamide adenine dinucleotide phosphate <=> H+ + Nicotinamide adenine dinucleotide phosphate - reduced + 2-Inosose  (cytosol)
   Genes: WP_069318348.1

68. Lactaldehyde dehydrogenase, EC 1.2.1.22
   H2O + L-Lactaldehyde + Nicotinamide adenine dinucleotide => 2 H+ + L-Lactate + Nicotinamide adenine dinucleotide - reduced  (cytosol)
   Genes: WP_069315340.1 or WP_069315878.1

69. Malate decarboxylating oxidoreductase (decarboxylating), EC 1.1.1.83
   D-Malate + Nicotinamide adenine dinucleotide => CO2 + Nicotinamide adenine dinucleotide - reduced + Pyruvate  (cytosol)
   Genes: WP_069317163.1

70. 2-O-alpha-mannosyl-6-phosphate-D-glycerate hydrolase, EC 3.2.1.170
   H2O + 2(alpha-D-Mannosyl-6-phosphate)-D-glycerate => (R)-Glycerate + D-Mannose 6-phosphate  (cytosol)

71. 2-Oxobutanoate formate lyase, EC 2.3.1.54
   2-Oxobutanoate + Coenzyme A => Formate + Propanoyl-CoA  (cytosol)
   Genes: WP_069316391.1 and WP_069316392.1

72. Phosphate acetyltransferase, EC 2.3.1.8
   Phosphate + Propanoyl-CoA => Coenzyme A + Propanoyl phosphate  (cytosol)
   Genes: WP_069315194.1

73. Propionate kinase, EC 2.7.2.15
   ADP + Propanoyl phosphate <=> ATP + Propionate (n-C3:0)  (cytosol)

74. Acetate-CoA ligase (ADP-forming), EC 6.2.1.13
   ATP + Coenzyme A + Propionate (n-C3:0) => ADP + Phosphate + Propanoyl-CoA  (cytosol)
   Genes: WP_069314947.1 or WP_069317483.1

75. Phosphoglycolate phosphatase, EC 3.1.3.18
   2-Phosphoglycolate + H2O => Glycolate + Phosphate  (cytosol)
   Genes: WP_069317489.1 or WP_069318408.1

76. Phosphopentomutase 2 (deoxyribose), EC 5.4.2.7
   2-Deoxy-D-ribose 1-phosphate <=> 2-Deoxy-D-ribose 5-phosphate  (cytosol)
   Genes: WP_069316949.1

77. Deoxyribose-phosphate aldolase, EC 4.1.2.4
   2-Deoxy-D-ribose 5-phosphate => Acetaldehyde + Glyceraldehyde 3-phosphate  (cytosol)
   Genes: WP_069316951.1

78. Ribose 5-phosphate phosphatase
   H2O + Alpha-D-Ribose 5-phosphate => Phosphate + D-Ribose  (periplasm)
   Genes: WP_069316371.1

79. Sucrose hydrolyzing enzyme, EC 3.2.1.48
   H2O + Sucrose => D-Fructose + D-Glucose  (cytosol)

80. Hexokinase (D-fructose:ATP), EC 2.7.1.4
   ATP + D-Fructose => ADP + D-Fructose 6-phosphate + H+  (cytosol)
   Genes: WP_069316881.1

81. Trehalose-6-phosphate hydrolase, EC 3.2.1.93
   H2O + Alpha,alpha'-Trehalose 6-phosphate => D-Glucose 6-phosphate + D-Glucose  (cytosol)
   Genes: WP_069317521.1

82. UDP-N-acetyl-D-galactosamine pyrophosphohydrolase (periplasm), EC 3.6.1.45
   H2O + UDP-N-acetyl-D-galactosamine => N-Acetyl-D-galactosamine 1-phosphate + 2 H+ + UMP  (periplasm)
   Genes: WP_069318182.1

83. N-acetyl-D-galactosamine 1-phosphatase (periplasm), EC 3.1.3.10
   N-Acetyl-D-galactosamine 1-phosphate + H2O => N-Acetyl-D-galactosamine + Phosphate  (periplasm)

84. UDP-N-acetyl-D-glucosamine pyrophosphohydrolase (periplasm), EC 3.6.1.45
   H2O + UDP-N-acetyl-D-glucosamine => N-Acetyl-D-glucosamine 1-phosphate + 2 H+ + UMP  (periplasm)
   Genes: WP_069318182.1

85. UDPglucose 4-epimerase, EC 5.1.3.2
   UDPglucose <=> UDPgalactose  (cytosol)
   Genes: WP_069316794.1 or WP_069318084.1 or WP_069318165.1

86. UDPgalactose pyrophosphohydrolase, EC 3.6.1.45
   H2O + UDPgalactose => Alpha-D-Galactose 1-phosphate + 2 H+ + UMP  (periplasm)
   Genes: WP_069318182.1

87. UDPglucose pyrophosphohydrolase, EC 3.6.1.9
   H2O + UDPglucose => D-Glucose 1-phosphate + 2 H+ + UMP  (periplasm)
   Genes: WP_069318182.1

88. UDP-D-glucuronate pyrophosphohydrolase (periplasm)
   H2O + UDP-D-glucuronate => D-Glucuronate 1-phosphate + 2 H+ + UMP  (periplasm)
   Genes: WP_069318182.1

89. Uridine hydrolase, EC 3.2.2.3
   H2O + Uridine => D-Ribose + Uracil  (cytosol)
   Genes: WP_069316964.1

90. Xylose isomerase, EC 5.3.1.5
   D-Xylose <=> D-Xylulose  (cytosol)

91. Xylulokinase, EC 2.7.1.17
   ATP + D-Xylulose => ADP + H+ + D-Xylulose 5-phosphate  (cytosol)
   Genes: WP_069317655.1

Subsystem: Alternate Carbon Metabolism